Organism: Rattus norvegicus (translated from human by orthology)

Regulation collected from pathway and interaction resources:
A0A0G2JSI8 regulates transcription of [this gene product] [HTRIdb; PMID 20610535]

Target: Stard8
Identifier: D4A5B9